NAD biosynthesis in Gryllotalpicola protaetiae 2DFW10M-5

Genome GCF_003627055.1 (Actinomycetota); 7 of 9 orthologous groups present.

- NadB, Aspartate oxidase (COG0029; EC 1.4.3.16): D7I44_RS09845 (WP_120789343.1, 521 aa)
- NadA, Quinolinate synthase (COG0379; EC 2.5.1.72): D7I44_RS09850 (WP_120789344.1, 437 aa)
- NadC, Nicotinate-nucleotide pyrophosphorylase (COG0157; EC 2.4.2.19): D7I44_RS09840 (WP_120789342.1, 286 aa)
- PncB, Nicotinate phosphoribosyltransferase (COG1488; EC 6.3.4.21): D7I44_RS02250 (WP_120787998.1, 433 aa)
- NadD, Nicotinate mononucleotide adenylyltransferase (COG1057; EC 2.7.7.18): D7I44_RS17440 (WP_120790646.1, 200 aa)
- NadE, NAD+ synthase (COG0171; EC 6.3.1.5): D7I44_RS17700 (WP_120790689.1, 692 aa)
- PncC, Nicotinamide mononucleotide deamidase (COG1546; EC 3.5.1.42): D7I44_RS14025 (WP_120790067.1, 169 aa)
Not found in this genome: NadR (COG1056), NadR3 (COG3172)
